# Atrazine degradation - Fusarium musae
KEGG pathway fmu00791
Organism: Fusarium musae (Eukaryotes > Fungi > Ascomycetes > Sordariomycetes)
The steps and any description are KEGG's general ones. This genome's genes are matched to them by orthology.
Class: Metabolism > Xenobiotics biodegradation and metabolism

Reactions:
Cyanamide => Urea. Urea <=> Cyanamide + H2O (R00778, EC 4.2.1.69). Catalysed by cyanamide hydratase: J7337_013605.
Urea => CO2. Urea + H2O <=> CO2 + 2 Ammonia (R00131, EC 3.5.1.5). Catalysed by urease: URE1 (J7337_001519).
Urea => Urea-1-carboxylate. ATP + Urea + HCO3- <=> ADP + Orthophosphate + Urea-1-carboxylate (R00774, EC 6.3.4.6). Catalysed by urea/guanidine carboxylase: J7337_006612; urea carboxylase / allophanate hydrolase: J7337_009998.
Urea-1-carboxylate => CO2. Urea-1-carboxylate + H2O <=> 2 CO2 + 2 Ammonia (R00005, EC 3.5.1.54). Catalysed by urea carboxylase / allophanate hydrolase: J7337_009998.
Urea => HCO3-. Urea + 2 H2O <=> HCO3- + 2 Ammonia (R13420, EC 3.5.1.5). Catalysed by urease: URE1.
ATP + Guanidine + HCO3- <=> ADP + Orthophosphate + Carboxyguanidine (R13626, EC 6.3.4.26). Catalysed by urea/guanidine carboxylase: J7337_006612.
